One carbon pool by folate - Candidatus Improbicoccus pseudotrichonymphae
KEGG pathway ips00670
Organism: Candidatus Improbicoccus pseudotrichonymphae (Prokaryotes > Bacteria > Clostridia > Improbicoccus)
The steps and any description are KEGG's general ones. This genome's genes are matched to them by orthology.
Class: Metabolism > Metabolism of cofactors and vitamins

[C1-unit interconversion, prokaryotes (module M00140, partly present)]
Step 1: Tetrahydrofolate <=> 5,10-Methylenetetrahydrofolate. 5,10-Methylenetetrahydrofolate + Glycine + H2O <=> Tetrahydrofolate + L-Serine (R00945, EC 2.1.2.1). Catalysed by glycine hydroxymethyltransferase: CfP315_0757.
Step 2: 5,10-Methylenetetrahydrofolate <=> 5,10-Methenyltetrahydrofolate. 5,10-Methylenetetrahydrofolate + NADP+ <=> 5,10-Methenyltetrahydrofolate + NADPH (R01220, EC 1.5.1.5). Catalysed by methylenetetrahydrofolate dehydrogenase (NADP+) / methenyltetrahydrofolate cyclohydrolase: CfP315_0313.
Step 3: 5,10-Methenyltetrahydrofolate <=> 10-Formyltetrahydrofolate. 5,10-Methenyltetrahydrofolate + H2O <=> 10-Formyltetrahydrofolate + H+ (R01655, EC 3.5.4.9). Catalysed by methylenetetrahydrofolate dehydrogenase (NADP+) / methenyltetrahydrofolate cyclohydrolase: CfP315_0313.
Step 4: 10-Formyltetrahydrofolate <=> Tetrahydrofolate. Reaction R00943. No gene is listed for this step.

[Further reactions]
* 5,10-Methylenetetrahydrofolate <=> Tetrahydrofolate. 5,10-Methylenetetrahydrofolate + dUMP + NADPH + H+ <=> Tetrahydrofolate + dTMP + NADP+ (R06613, EC 2.1.1.148). Catalysed by thymidylate synthase (FAD): CfP315_0348.
* 10-Formyltetrahydrofolate => Tetrahydrofolate. L-Methionyl-tRNA + 10-Formyltetrahydrofolate <=> Tetrahydrofolate + N-Formylmethionyl-tRNA (R03940, EC 2.1.2.9). Catalysed by methionyl-tRNA formyltransferase: CfP315_0451.
